One subsystem of Gut microbiome atlas model msp_1026, a genome-scale metabolic model of unclassified Alistipes (metagenomic species pangenome msp_1026): 9 reactions.
The model file names no subsystems; reactions are grouped by the subsystem or pathway that their identifiers have in BiGG, VMH, KEGG or MetaCyc, so a group may be only a fragment of its pathway.

- NADP + 5-10-Methylenetetrahydrofolate <-> NADPH + 5-10-Methenyltetrahydrofolate in the cytosol. 5,10-methylenetetrahydrofolate:NADP+ oxidoreductase (EC 1.5.1.5), no gene assigned.
- H2O + 5-10-Methenyltetrahydrofolate <-> H+ + 10-Formyltetrahydrofolate in the cytosol. 5,10-Methenyltetrahydrofolate 5-hydrolase(decyclizing) (EC 3.5.4.9, 6.3.4.3), no gene assigned.
- 10-Formyltetrahydrofolate + L-Methionyl-tRNA -> H+ + Tetrahydrofolate + N-Formylmethionyl-tRNA in the cytosol. 10-Formyltetrahydrofolate:L-methionyl-tRNA N-formyltransferase (EC 2.1.2.9), no gene assigned.
- 2 NAD + Tetrahydrofolate <-> 2 NADH + 2 H+ + Folate in the cytosol. 5,6,7,8-Tetrahydrofolate:NAD+ oxidoreductase (EC 1.5.1.3), no gene assigned.
- H2O + 5-10-Methenyltetrahydrofolate <-> H+ + 5-Formyltetrahydrofolate in the cytosol. S-Aminomethyldihydrolipoylprotein:(6S)-tetrahydrofolate (EC 2.1.2.10), no gene assigned.
- ATP + 5-Formyltetrahydrofolate -> ADP + Phosphate + 5-10-Methenyltetrahydrofolate in the cytosol. 5-Formyltetrahydrofolate cyclo-ligase (ADP-forming) (EC 6.3.3.2), no gene assigned.
- H2O + 5-10-Methenyltetrahydrofolate + GAR -> 2 H+ + Tetrahydrofolate + N-Formyl-GAR in the cytosol. rxn03005 (EC 2.1.2.2), no gene assigned.
- NADPH + H+ + 5-10-Methylenetetrahydrofolate -> NADP + 5-Methyltetrahydrofolate in the cytosol. 5-methyltetrahydrofolate:NADP+ oxidoreductase (EC 1.5.1.20, 1.7.99.5), no gene assigned.
- NADH + H+ + 5-10-Methylenetetrahydrofolate -> NAD + 5-Methyltetrahydrofolate in the cytosol. 5-methyltetrahydrofolate:NAD+ oxidoreductase (EC 1.5.1.20), no gene assigned.

Subsystem: One carbon pool by folate